Organism: Petunia axillaris
Source: MapMan bin assignment (PLAZA 5.0)

Genes assigned to this bin (1):
- Peaxi162Scf00276g00211

MapMan bin: Protein translocation > peroxisome > importomer translocation system > receptor monoubiquitination system > ubiquitin conjugating component Pex4
Identifier: 23.4.1.3.1
Parent bin: Protein translocation > peroxisome > importomer translocation system > receptor monoubiquitination system
